Pathway: Thiamine metabolism - Aliivibrio wodanis
KEGG pathway awd00730
Organism: Aliivibrio wodanis (Prokaryotes > Bacteria > other Gammaproteobacteria > Aliivibrio)
Projected from a reference pathway through KEGG orthologs, so not all of it need apply to this organism.
Class: Metabolism > Metabolism of cofactors and vitamins

## Thiamine biosynthesis, prokaryotes, AIR (+ DXP/tyrosine) => TMP/TPP (module M00127, complete in this genome)
Step 1: Sulfur-carrier protein => Adenylyl-[sulfur-carrier protein]. Sulfur-carrier protein + ATP <=> Adenylyl-[sulfur-carrier protein] + Diphosphate (R07459, EC 2.7.7.73). Catalysed by sulfur carrier protein ThiS adenylyltransferase: thiF (AWOD_I_0034).
Step 2: Adenylyl-[sulfur-carrier protein] => Thiocarboxy-[sulfur-carrier protein]. [Enzyme]-S-sulfanylcysteine + Adenylyl-[sulfur-carrier protein] + Reduced acceptor <=> AMP + Thiocarboxy-[sulfur-carrier protein] + [Enzyme]-cysteine + Acceptor (R07461, EC 2.8.1.4). Catalysed by tRNA uracil 4-sulfurtransferase: thiI (AWOD_I_0685).
Step 3: New starting compound: L-Tyrosine => Iminoglycine. L-Tyrosine + S-Adenosyl-L-methionine + Reduced acceptor <=> Iminoglycine + 4-Cresol + 5'-Deoxyadenosine + L-Methionine + Acceptor (R10246, EC 4.1.99.19). Catalysed by 2-iminoacetate synthase: thiH (AWOD_I_0037).
Step 4: 1-Deoxy-D-xylulose 5-phosphate + Iminoglycine + Thiocarboxy-[sulfur-carrier protein] => 2-[(2R,5Z)-2-Carboxy-4-methylthiazol-5(2H)-ylidene]ethyl phosphate. 1-Deoxy-D-xylulose 5-phosphate + Iminoglycine + Thiocarboxy-[sulfur-carrier protein] <=> 2-[(2R,5Z)-2-Carboxy-4-methylthiazol-5(2H)-ylidene]ethyl phosphate + Sulfur-carrier protein + 2 H2O (R10247, EC 2.8.1.10). Catalysed by thiazole synthase: thiG (AWOD_I_0036).
Step 5: 2-[(2R,5Z)-2-Carboxy-4-methylthiazol-5(2H)-ylidene]ethyl phosphate => 2-(2-Carboxy-4-methylthiazol-5-yl)ethyl phosphate. Reaction R09977. No gene is listed for this step.
Step 6: New starting compound: Aminoimidazole ribotide => 4-Amino-2-methyl-5-(phosphooxymethyl)pyrimidine. Aminoimidazole ribotide + S-Adenosyl-L-methionine <=> 4-Amino-2-methyl-5-(phosphooxymethyl)pyrimidine + 5'-Deoxyadenosine + L-Methionine + Formate + CO (R03472, EC 4.1.99.17). Catalysed by phosphomethylpyrimidine synthase: thiC (AWOD_I_0032).
Step 7: 4-Amino-2-methyl-5-(phosphooxymethyl)pyrimidine => 4-Amino-5-hydroxymethyl-2-methylpyrimidine diphosphate. ATP + 4-Amino-2-methyl-5-(phosphooxymethyl)pyrimidine <=> ADP + 4-Amino-5-hydroxymethyl-2-methylpyrimidine diphosphate (R04509, EC 2.7.4.7). Catalysed by hydroxymethylpyrimidine/phosphomethylpyrimidine kinase: thiD (AWOD_II_0328).
Step 8: 4-Amino-5-hydroxymethyl-2-methylpyrimidine diphosphate + 2-(2-Carboxy-4-methylthiazol-5-yl)ethyl phosphate => Thiamin monophosphate. 4-Amino-5-hydroxymethyl-2-methylpyrimidine diphosphate + 2-(2-Carboxy-4-methylthiazol-5-yl)ethyl phosphate <=> Thiamin monophosphate + Diphosphate + CO2 (R10712, EC 2.5.1.3). Catalysed by thiamine-phosphate pyrophosphorylase: thiE (AWOD_I_0033).
Step 9: Thiamin monophosphate => Thiamin diphosphate. ATP + Thiamin monophosphate <=> ADP + Thiamin diphosphate (R00617, EC 2.7.4.16). Catalysed by thiamine-monophosphate kinase: thiL (AWOD_I_0674).

## Thiamine salvage pathway, HMP/HET => TMP (module M00899, partly present)
Step 1: 5-(2-Hydroxyethyl)-4-methylthiazole => 4-Methyl-5-(2-phosphooxyethyl)thiazole. Reaction R04448. No gene is listed for this step.
Step 2: New starting compound: 4-Amino-5-hydroxymethyl-2-methylpyrimidine => 4-Amino-2-methyl-5-(phosphooxymethyl)pyrimidine. ATP + 4-Amino-5-hydroxymethyl-2-methylpyrimidine <=> ADP + 4-Amino-2-methyl-5-(phosphooxymethyl)pyrimidine (R03471, EC 2.7.1.49). Catalysed by hydroxymethylpyrimidine/phosphomethylpyrimidine kinase: thiD.
Step 3: 4-Amino-2-methyl-5-(phosphooxymethyl)pyrimidine => 4-Amino-5-hydroxymethyl-2-methylpyrimidine diphosphate. Reaction R04509 (thiD), as in step 7 of module M00127.
Step 4: 4-Amino-5-hydroxymethyl-2-methylpyrimidine diphosphate + 4-Methyl-5-(2-phosphooxyethyl)thiazole => Thiamin monophosphate. 4-Amino-5-hydroxymethyl-2-methylpyrimidine diphosphate + 4-Methyl-5-(2-phosphooxyethyl)thiazole <=> Diphosphate + Thiamin monophosphate (R03223, EC 2.5.1.3). Catalysed by thiamine-phosphate pyrophosphorylase: thiE.

## Further reactions
* Thiamin monophosphate => Thiamine. Thiamin monophosphate + H2O <=> Thiamine + Orthophosphate (R02135, EC 3.1.3.100). Catalysed by ribosome biogenesis GTPase / thiamine phosphate phosphatase: AWOD_II_0038, rsgA (AWOD_I_0269).
* Thiamin diphosphate => Thiamin monophosphate. Thiamin diphosphate + H2O <=> Thiamin monophosphate + Orthophosphate (R00615, EC 3.6.1.-). Catalysed by ribosome biogenesis GTPase / thiamine phosphate phosphatase: AWOD_II_0038, rsgA.
* Thiamin diphosphate => Thiamin triphosphate. Thiamin diphosphate + ADP <=> Thiamin triphosphate + AMP (R11319, EC 2.7.4.3). Catalysed by adenylate kinase: adk (AWOD_I_0760).
* Thiamine => Thiamin monophosphate. ATP + Thiamine <=> ADP + Thiamin monophosphate (R02134, EC 2.7.1.89). Catalysed by thiamine kinase: AWOD_I_1132.
* D-Glyceraldehyde 3-phosphate + Pyruvate => 1-Deoxy-D-xylulose 5-phosphate. Pyruvate + D-Glyceraldehyde 3-phosphate <=> 1-Deoxy-D-xylulose 5-phosphate + CO2 (R05636, EC 2.2.1.7). Catalysed by 1-deoxy-D-xylulose-5-phosphate synthase: dxs (AWOD_I_0680).
* [Enzyme]-cysteine + L-Cysteine => [Enzyme]-S-sulfanylcysteine. [Enzyme]-cysteine + L-Cysteine <=> [Enzyme]-S-sulfanylcysteine + L-Alanine (R07460, EC 2.8.1.7). Catalysed by cysteine desulfurase: iscS (AWOD_I_0592).

## Modules complete in this genome
* Thiamine biosynthesis, prokaryotes, AIR (+ DXP/tyrosine) => TMP/TPP (M00127)
